L-tryptophan biosynthesis in Noviherbaspirillum autotrophicum

Class: Amino-acid biosynthesis. Proteins placed by automatic annotation (unreviewed entries).

Sub-pathway: L-tryptophan from chorismate
Step 1 of 5: anthranilate synthase (EC 4.1.3.27). Genes: trpE (TSA66_05375, A0A0C1YIU8)
  chorismate + L-glutamine = anthranilate + pyruvate + L-glutamate + H(+) [RHEA:21732]
Step 2 of 5: anthranilate phosphoribosyltransferase (EC 2.4.2.18). Genes: trpD (TSA66_05365, A0A0C2BGN4)
  N-(5-phospho-beta-D-ribosyl)anthranilate + diphosphate = 5-phospho-alpha-D-ribose 1-diphosphate + anthranilate [RHEA:11768]
Step 3 of 5: phosphoribosylanthranilate isomerase (EC 5.3.1.24). Genes: trpF (TSA66_17965, A0A0C1YNU9)
  N-(5-phospho-beta-D-ribosyl)anthranilate = 1-(2-carboxyphenylamino)-1-deoxy-D-ribulose 5-phosphate [RHEA:21540]
Step 4 of 5: indole-3-glycerol-phosphate synthase (EC 4.1.1.48). Genes: trpC (TSA66_05360, A0A0C2BK89)
  1-(2-carboxyphenylamino)-1-deoxy-D-ribulose 5-phosphate + H(+) = (1S,2R)-1-C-(indol-3-yl)glycerol 3-phosphate + CO2 + H2O [RHEA:23476]
Step 5 of 5: tryptophan synthase (EC 4.2.1.20). Genes: trpB (TSA66_17970, A0A0C1Y5I4), trpB (TSA66_06885, A0A0C2BH63), trpA (TSA66_17975, A0A0C2BQA0)
  (1S,2R)-1-C-(indol-3-yl)glycerol 3-phosphate + L-serine = D-glyceraldehyde 3-phosphate + L-tryptophan + H2O [RHEA:10532]
